Organism: Janibacter melonis. Proteins placed by automatic annotation (unreviewed entries).

Sub-pathway: 1,4-dihydroxy-2-naphthoate from chorismate
Step 2 of 7: 2-succinyl-5-enolpyruvyl-6-hydroxy-3-cyclohexene-1-carboxylic-acid synthase (EC 2.2.1.9). Genes: menD (AWH69_13245, A0A176Q9B9)
  isochorismate + 2-oxoglutarate + H(+) = 5-enolpyruvoyl-6-hydroxy-2-succinyl-cyclohex-3-ene-1-carboxylate + CO2 [RHEA:25593]
Step 4 of 7: o-succinylbenzoate synthase (EC 4.2.1.113). Genes: menC (AWH69_13225, A0A176QA78)
  (1R,6R)-6-hydroxy-2-succinyl-cyclohexa-2,4-diene-1-carboxylate = 2-succinylbenzoate + H2O [RHEA:10196]
Step 6 of 7: 1,4-dihydroxy-2-naphthoyl-CoA synthase (EC 4.1.3.36). Genes: menB (AWH69_13200, A0A176Q9E2)
  2-succinylbenzoyl-CoA + H(+) = 1,4-dihydroxy-2-naphthoyl-CoA + H2O [RHEA:26562]

Pathway: 1,4-dihydroxy-2-naphthoate biosynthesis (quinol/quinone metabolism) in Janibacter melonis.
